Central Metabolism in Arthrobacter woluwensis DSM 10495
Subsystem of EMBL GEMs Arthrobacter woluwensis DSM 10495, a genome-scale metabolic model of Arthrobacter woluwensis DSM 10495. It holds 4 reactions and 5 genes.
The model file names no subsystems; reactions are grouped by the subsystem or pathway that their identifiers have in BiGG, VMH, KEGG or MetaCyc, so a group may be only a fragment of its pathway.

- FAD + Glycerol 3-phosphate → Dihydroxyacetone phosphate + FADH2 in the cytosol. Glycerol-3-phosphate dehydrogenase (FAD) (EC 1.1.99.5), encoded by WP_066212640.1.
- Butanoyl-CoA ⇌ Isobutyryl-CoA in the cytosol. Isobutyryl-CoA mutase (EC 5.4.99.13), no gene assigned.
- Myo-Inositol + NAD+ → H+ + NADH + 2-Inosose in the cytosol. Inositol 2-dehydrogenase (EC 1.1.1.18), encoded by WP_066211065.1 or WP_066212162.1 or WP_066215099.1.
- Acetoacetate + Succinyl-CoA → Acetoacetyl-CoA + Succinate in the cytosol. 3-oxoacid CoA-transferase (Succinyl-CoA: acetoacetate) (EC 2.8.3.5), encoded by WP_066215249.1.